Biosynthesis of various plant secondary metabolites - Deinococcus grandis
KEGG pathway dga00999
Organism: Deinococcus grandis (Prokaryotes > Bacteria > Deinococcota > Deinococcus)
Genes are placed on KEGG's reference pathway by orthology. The organism may not use every step.
Class: Metabolism > Biosynthesis of other secondary metabolites

Reactions
* L-Methionine => S-Adenosyl-L-methionine. Orthophosphate + Diphosphate + S-Adenosyl-L-methionine <=> ATP + L-Methionine + H2O (R00177, EC 2.5.1.6). Catalysed by S-adenosylmethionine synthetase: metK (DEGR_30820).
* cis-beta-D-Glucosyl-2-hydroxycinnamate => cis-2-Hydroxycinnamate. cis-beta-D-Glucosyl-2-hydroxycinnamate + H2O <=> cis-2-Hydroxycinnamate + D-Glucose (R04998, EC 3.2.1.21). Catalysed by beta-glucosidase: DEGR_02530, DEGR_06460; beta-glucosidase: DEGR_02550, DEGR_29700.
* 3-Dehydroshikimate => 3,5-Dehydroshikimate. 3-Dehydroshikimate + NADP+ <=> 3,5-Dehydroshikimate + NADPH + H+ (R12885, EC 1.1.1.25). Catalysed by shikimate dehydrogenase: aroE_2 (DEGR_21610).
